# Terpenoid backbone biosynthesis - Brumicola nitratireducens
KEGG pathway gni00900
Organism: Brumicola nitratireducens (Prokaryotes > Bacteria > other Gammaproteobacteria > Brumicola)
Genes are placed on KEGG's reference pathway by orthology. The organism may not use every step.
Class: Metabolism > Metabolism of terpenoids and polyketides

[C5 isoprenoid biosynthesis, non-mevalonate pathway (module M00096, complete in this genome)]
Step 1: D-Glyceraldehyde 3-phosphate + Pyruvate <=> 1-Deoxy-D-xylulose 5-phosphate. Pyruvate + D-Glyceraldehyde 3-phosphate <=> 1-Deoxy-D-xylulose 5-phosphate + CO2 (R05636, EC 2.2.1.7). Catalysed by 1-deoxy-D-xylulose-5-phosphate synthase: dxs (GNIT_1111).
Step 2: 1-Deoxy-D-xylulose 5-phosphate => 2-C-Methyl-D-erythritol 4-phosphate. 2-C-Methyl-D-erythritol 4-phosphate + NADP+ <=> 1-Deoxy-D-xylulose 5-phosphate + NADPH + H+ (R05688, EC 1.1.1.267). Catalysed by 1-deoxy-D-xylulose-5-phosphate reductoisomerase: dxr (GNIT_2451).
Step 3: 2-C-Methyl-D-erythritol 4-phosphate => 4-(Cytidine 5'-diphospho)-2-C-methyl-D-erythritol. 2-C-Methyl-D-erythritol 4-phosphate + CTP <=> 4-(Cytidine 5'-diphospho)-2-C-methyl-D-erythritol + Diphosphate (R05633, EC 2.7.7.60). Catalysed by 2-C-methyl-D-erythritol 4-phosphate cytidylyltransferase: ispD (GNIT_2916).
Step 4: 4-(Cytidine 5'-diphospho)-2-C-methyl-D-erythritol => 2-Phospho-4-(cytidine 5'-diphospho)-2-C-methyl-D-erythritol. 4-(Cytidine 5'-diphospho)-2-C-methyl-D-erythritol + ATP <=> 2-Phospho-4-(cytidine 5'-diphospho)-2-C-methyl-D-erythritol + ADP (R05634, EC 2.7.1.148). Catalysed by 4-diphosphocytidyl-2-C-methyl-D-erythritol kinase: ispE (GNIT_2144).
Step 5: 2-Phospho-4-(cytidine 5'-diphospho)-2-C-methyl-D-erythritol => 2-C-Methyl-D-erythritol 2,4-cyclodiphosphate. 2-Phospho-4-(cytidine 5'-diphospho)-2-C-methyl-D-erythritol <=> 2-C-Methyl-D-erythritol 2,4-cyclodiphosphate + CMP (R05637, EC 4.6.1.12). Catalysed by 2-C-methyl-D-erythritol 2,4-cyclodiphosphate synthase: ispF (GNIT_2917).
Step 6: 2-C-Methyl-D-erythritol 2,4-cyclodiphosphate => 1-Hydroxy-2-methyl-2-butenyl 4-diphosphate. 2-C-Methyl-D-erythritol 2,4-cyclodiphosphate + 2 Reduced ferredoxin <=> 1-Hydroxy-2-methyl-2-butenyl 4-diphosphate + H2O + 2 Oxidized ferredoxin (R08689, EC 1.17.7.1). Catalysed by (E)-4-hydroxy-3-methylbut-2-enyl-diphosphate synthase: gcpE (GNIT_1024). Alternatively: 1-Hydroxy-2-methyl-2-butenyl 4-diphosphate + H2O + Oxidized flavodoxin <=> 2-C-Methyl-D-erythritol 2,4-cyclodiphosphate + Reduced flavodoxin (R10859, EC 1.17.7.3). Catalysed by (E)-4-hydroxy-3-methylbut-2-enyl-diphosphate synthase: gcpE.
Step 7: 1-Hydroxy-2-methyl-2-butenyl 4-diphosphate => Isopentenyl diphosphate. 1-Hydroxy-2-methyl-2-butenyl 4-diphosphate + 2 Reduced ferredoxin + 2 H+ <=> Isopentenyl diphosphate + 2 Oxidized ferredoxin + H2O (R05884, EC 1.17.7.4). Catalysed by 4-hydroxy-3-methylbut-2-en-1-yl diphosphate reductase: lytB (GNIT_1064).
Step 8: Isopentenyl diphosphate <=> Dimethylallyl diphosphate (R01123, EC 5.3.3.2). Catalysed by isopentenyl-diphosphate Delta-isomerase: GNIT_0396.

[C10-C20 isoprenoid biosynthesis, bacteria (module M00364, complete in this genome)]
Step 1: Dimethylallyl diphosphate + Isopentenyl diphosphate => Geranyl diphosphate. Dimethylallyl diphosphate + Isopentenyl diphosphate <=> Diphosphate + Geranyl diphosphate (R01658, EC 2.5.1.1). Catalysed by farnesyl diphosphate synthase: ispA (GNIT_1112).
Step 2: Geranyl diphosphate + Isopentenyl diphosphate => trans,trans-Farnesyl diphosphate. Geranyl diphosphate + Isopentenyl diphosphate <=> Diphosphate + trans,trans-Farnesyl diphosphate (R02003, EC 2.5.1.10). Catalysed by farnesyl diphosphate synthase: ispA.
Step 3: trans,trans-Farnesyl diphosphate + Isopentenyl diphosphate => Geranylgeranyl diphosphate. Reaction R02061. No gene is listed for this step.

[Further reactions]
- Acetyl-CoA <=> Acetoacetyl-CoA. 2 Acetyl-CoA <=> CoA + Acetoacetyl-CoA (R00238, EC 2.3.1.16, 2.3.1.9). Catalysed by acetyl-CoA C-acetyltransferase: GNIT_0230, GNIT_1701; acetyl-CoA acyltransferase: GNIT_3171.
- 1-Hydroxy-2-methyl-2-butenyl 4-diphosphate => Dimethylallyl diphosphate. Dimethylallyl diphosphate + 2 Oxidized ferredoxin + H2O <=> 1-Hydroxy-2-methyl-2-butenyl 4-diphosphate + 2 Reduced ferredoxin + 2 H+ (R08210, EC 1.17.7.4). Catalysed by 4-hydroxy-3-methylbut-2-en-1-yl diphosphate reductase: lytB.
- trans,trans-Farnesyl diphosphate => di-trans,poly-cis-Undecaprenyl diphosphate. trans,trans-Farnesyl diphosphate + 8 Isopentenyl diphosphate <=> di-trans,poly-cis-Undecaprenyl diphosphate + 8 Diphosphate (R06447, EC 2.5.1.31). Catalysed by undecaprenyl diphosphate synthase: uppS (GNIT_2453).
- trans,trans-Farnesyl diphosphate => all-trans-Octaprenyl diphosphate. trans,trans-Farnesyl diphosphate + 5 Isopentenyl diphosphate <=> all-trans-Octaprenyl diphosphate + 5 Diphosphate (R09248, EC 2.5.1.90). Catalysed by octaprenyl-diphosphate synthase: ispB (GNIT_2929).

[Other genes on the map]
- hmg1 (GNIT_1294): hydroxymethylglutaryl-coenzyme A reductase [K28139; EC 1.2.1.84]

[Modules complete in this genome]
- C10-C20 isoprenoid biosynthesis, bacteria (M00364)
- C5 isoprenoid biosynthesis, non-mevalonate pathway (M00096)
